Organism: Micromonospora endolithica. Proteins placed by automatic annotation (unreviewed entries).

Member: N-acetylmuramic acid 6-phosphate etherase (EC 4.2.1.126). Genes: murQ (D7223_23180, A0A3A9Z1L1)
  N-acetyl-D-muramate 6-phosphate + H2O = N-acetyl-D-glucosamine 6-phosphate + (R)-lactate [RHEA:26410]

Pathway: N-acetylmuramate degradation (amino-sugar metabolism) in Micromonospora endolithica.
